MapMan bin: RNA processing > pre-mRNA splicing > U2-type-intron-specific major spliceosome > U2 small nuclear ribonucleoprotein particle (snRNP) > splicing factor 3B complex > component SF3B1
Species: Prasinoderma coloniale
Database: MapMan bin assignment (PLAZA 5.0)
Identifier: 16.2.1.2.4.1
Parent bin: RNA processing > pre-mRNA splicing > U2-type-intron-specific major spliceosome > U2 small nuclear ribonucleoprotein particle (snRNP) > splicing factor 3B complex

Genes assigned to this bin (1):
- PRCOL_00002641
